Organism: Ruminiclostridium sufflavum DSM 19573. Proteins placed by automatic annotation (unreviewed entries).

Sub-pathway: S-adenosyl-L-methionine from L-methionine
Step 1 of 1: methionine adenosyltransferase (EC 2.5.1.6). Genes: metK (LY28_00927, A0A318XRM1)
  L-methionine + ATP + H2O = S-adenosyl-L-methionine + phosphate + diphosphate [RHEA:21080]

Pathway: S-adenosyl-L-methionine biosynthesis (amino-acid biosynthesis) in Ruminiclostridium sufflavum DSM 19573.
